Steroid biosynthesis - Lichenicola cladoniae
KEGG pathway lck00100
Organism: Lichenicola cladoniae (Prokaryotes > Bacteria > Alphaproteobacteria > Lichenicola)
Projected from a reference pathway through KEGG orthologs, so not all of it need apply to this organism.
Class: Metabolism > Lipid metabolism

[Reactions]
Delta7-Avenasterol => 5-Dehydroavenasterol. Delta7-Avenasterol + 2 Ferrocytochrome b5 + Oxygen + 2 H+ <=> 5-Dehydroavenasterol + 2 Ferricytochrome b5 + 2 H2O (R07486, EC 1.14.19.20). Catalysed by Delta7-sterol 5-desaturase: HN018_22190.
Episterol => 5-Dehydroepisterol. Episterol + 2 Ferrocytochrome b5 + Oxygen + 2 H+ <=> 5-Dehydroepisterol + 2 Ferricytochrome b5 + 2 H2O (R07491, EC 1.14.19.20). Catalysed by Delta7-sterol 5-desaturase: HN018_22190.
Lathosterol => 7-Dehydrocholesterol. Lathosterol + 2 Ferrocytochrome b5 + Oxygen + 2 H+ <=> 7-Dehydrocholesterol + 2 Ferricytochrome b5 + 2 H2O (R07215, EC 1.14.19.20). Catalysed by Delta7-sterol 5-desaturase: HN018_22190.
Episterol => 5,7,24(28)-Ergostatrienol. Episterol + 2 Ferrocytochrome b5 + Oxygen + 2 H+ <=> 5,7,24(28)-Ergostatrienol + 2 Ferricytochrome b5 + 2 H2O (R07505). Catalysed by Delta7-sterol 5-desaturase: HN018_22190.
